Organism: Blastomyces silverae. Proteins placed by automatic annotation (unreviewed entries).

Member: tRNA (guanine(46)-N(7))-methyltransferase (EC 2.1.1.33). Genes: TRM8 (EMPG_15006, A0A0H1BEK6)
  guanosine(46) in tRNA + S-adenosyl-L-methionine = N(7)-methylguanosine(46) in tRNA + S-adenosyl-L-homocysteine [RHEA:42708]
Other members. Genes: EMPG_11733 (A0A0H1BPS7)

Pathway: N(7)-methylguanine-tRNA biosynthesis (trna modification) in Blastomyces silverae.
